EMBL GEMs Acidocella aminolytica 101 DSM 11237: Folate biosynthesis
Organism: Acidocella aminolytica 101 DSM 11237
3 reactions and 3 genes.
The model file names no subsystems; reactions are grouped by the subsystem or pathway that their identifiers have in BiGG, VMH, KEGG or MetaCyc, so a group may be only a fragment of its pathway.

reaction | equation | compartment | EC | gene rule | PMID
Dihydroneopterin aldolase | Dihydroneopterin → Glycolaldehyde + 2 Amino 4 hydroxy 6 hydroxymethyl 7 8 dihydropteridine | cytosol | - | WP_048880180.1 | -
Dihydropteroate synthase | 4-Aminobenzoate + 2 Amino 4 hydroxy 6 hydroxymethyl 7 8 dihydropteridine → Dihydropteroate + H2O | cytosol | - | WP_082075764.1 | -
PABB | Chorismate + Ammonium → 4-amino-4-deoxychorismate + H2O | cytosol | 2.6.1.85 | WP_048878363.1 | -

Genes: WP_048880180.1, WP_082075764.1, WP_048878363.1